Vesicle trafficking > post-Golgi trafficking > vesicle tethering > HOPS/CORVET tethering complexes > component VPS33
Medicago truncatula, MapMan bin assignment (PLAZA 5.0)

Identifier: 22.3.4.9.4
Parent bin: Vesicle trafficking > post-Golgi trafficking > vesicle tethering > HOPS/CORVET tethering complexes

Genes assigned to this bin (1):
- Medtr1g094200
